Malonyl-CoA biosynthesis in Paenibacillus hemerocallicola

Class: Lipid metabolism. Proteins placed by automatic annotation (unreviewed entries).

Sub-pathway: malonyl-CoA from acetyl-CoA
Step 1 of 1: biotin carboxylase (EC 6.3.4.14). Genes: accC (FE784_05080, A0A5C4TEU2)
  N(6)-biotinyl-L-lysyl-[protein] + hydrogencarbonate + ATP = N(6)-carboxybiotinyl-L-lysyl-[protein] + ADP + phosphate + H(+) [RHEA:13501]
Step 1 of 1: acetyl-CoA carboxytransferase (EC 2.1.3.15). Genes: accD (FE784_29010, A0A5C4T138), accA (FE784_29005, A0A5C4T3G3)
  N(6)-carboxybiotinyl-L-lysyl-[protein] + acetyl-CoA = N(6)-biotinyl-L-lysyl-[protein] + malonyl-CoA [RHEA:54728]
